Propanoate degradation in Gemmobacter megaterium

Class: Organic acid metabolism. Proteins placed by automatic annotation (unreviewed entries).

Member: methylisocitrate lyase (EC 4.1.3.30). Genes: SAMN05421774_10172 (A0A1N7JVM2)
  (2S,3R)-3-hydroxybutane-1,2,3-tricarboxylate = pyruvate + succinate [RHEA:16809]
